# Cellular respiration > tricarboxylic acid cycle > succinate dehydrogenase complex > components > component SDH6

Organism: Trochodendron aralioides
Source: MapMan bin assignment (PLAZA 5.0)

Genes assigned to this bin (1):
- TAR628G1298

Identifier: 2.3.6.1.6
Parent bin: Cellular respiration > tricarboxylic acid cycle > succinate dehydrogenase complex > components
